Carbohydrate-active enzymes of one genome, by CAZy family (locus or protein name [GenBank protein]).
Glycoside Hydrolases (GH) in 27 proteins; GlycosylTransferases (GT) in 64 proteins; Carbohydrate Esterases (CE) in 5 proteins; Carbohydrate-Binding Modules (CBM) in 7 proteins

GH2 (3): R3L16_11040 (GalB) [WXA02280.1]; R3L16_02655 [WXA03394.1]; R3L16_06270 [WXA04093.1]
GH3 (4): R3L16_11060 [WXA02284.1]; R3L16_11065 [WXA02285.1]; R3L16_01250 [WXA03115.1]; R3L16_04865 [WXA03827.1]
GH5 (1): R3L16_11070 [WXA02286.1]
GH13 (2): R3L16_06185 [WXA04076.1]; R3L16_06195 [WXA04078.1]
GH15 (1): R3L16_13540 [WXA02759.1]
GH23 (1): R3L16_13720 [WXA02793.1]
GH23+CBM50+CBM50 (1): R3L16_08200 [WXA01732.1]
GH29 (1): R3L16_11075 [WXA02287.1]
GH31 (1): R3L16_06190 [WXA04077.1]
GH35 (1): R3L16_09065 [WXA01902.1]
GH39 (1): R3L16_11045 [WXA02281.1]
GH43+CBM91 (1): R3L16_11050 [WXA02282.1]
GH53 (1): R3L16_06265 [WXA04092.1]
GH65 (1): R3L16_06200 [WXA04079.1]
GH73+CBM50 (1): R3L16_12475 [WXA02559.1]
GH92 (1): R3L16_09875 [WXA02059.1]
GH97 (2): R3L16_06180 [WXA04075.1]; R3L16_11055 [WXA02283.1]
GH171 (1): R3L16_12900 [WXA02642.1]
GHnc (1): R3L16_10360 [WXA02149.1]
GT2 (23): R3L16_04630 [WXA03780.1]; R3L16_05350 [WXA03918.1]; R3L16_08865 [WXA01863.1]; R3L16_01535 [WXA03172.1]; R3L16_03615 [WXA03581.1]; R3L16_00045 [WXA02884.1]; R3L16_06610 [WXA04157.1]; R3L16_01775 [WXA03220.1]; R3L16_12840 [WXA02630.1]; R3L16_03600 [WXA03578.1]; R3L16_04650 [WXA03784.1]; R3L16_03505 [WXA03559.1]; R3L16_12860 [WXA02634.1]; R3L16_12835 [WXA02629.1]; R3L16_08320 [WXA01756.1]; R3L16_04625 [WXA03779.1]; R3L16_03535 [WXA03565.1]; R3L16_03925 [WXA03643.1]; R3L16_06415 [WXA04121.1]; R3L16_04655 [WXA03785.1]; R3L16_13675 [WXA02784.1]; R3L16_02330 [WXA03329.1]; R3L16_03610 [WXA03580.1]
GT4 (21): R3L16_01245 (BshA) [WXA03114.1]; R3L16_03555 [WXA03569.1]; R3L16_05845 [WXA04012.1]; R3L16_03485 [WXA03555.1]; R3L16_08325 [WXA01757.1]; R3L16_01570 [WXA03179.1]; R3L16_04640 [WXA03782.1]; R3L16_03495 [WXA03557.1]; R3L16_01590 [WXA03183.1]; R3L16_03570 [WXA03572.1]; R3L16_03525 [WXA03563.1]; R3L16_03500 [WXA03558.1]; R3L16_03580 [WXA03574.1]; R3L16_03520 [WXA03562.1]; R3L16_08350 [WXA01762.1]; R3L16_03630 [WXA03584.1]; R3L16_08300 [WXA01752.1]; R3L16_05820 [WXA04007.1]; R3L16_01530 [WXA03171.1]; R3L16_03625 [WXA03583.1]; R3L16_01555 [WXA03176.1]
GT5 (1): R3L16_07315 (fragment) [WXA01565.1]
GT9 (2): R3L16_04620 [WXA03778.1]; R3L16_08385 [WXA01769.1]
GT19 (1): R3L16_06005 (LpxB) [WXA04042.1]
GT20 (1): R3L16_13535 [WXA02758.1]
GT26 (1): R3L16_05805 [WXA04004.1]
GT28 (1): R3L16_05930 (MurG) [WXA04028.1]
GT30 (1): R3L16_10615 [WXA02197.1]
GT32 (1): R3L16_03590 [WXA03576.1]
GT51 (1): R3L16_08580 [WXA01807.1]
GT119 (2): R3L16_05935 [WXA04029.1]; R3L16_10960 (RodA) [WXA02264.1]
GTnc (8): R3L16_12820 [WXA02627.1]; R3L16_12825 [WXA02628.1]; R3L16_01870 [WXA03239.1]; R3L16_13150 [WXA02683.1]; R3L16_05405 [WXA03929.1]; R3L16_06560 [WXA04147.1]; R3L16_05830 [WXA04009.1]; R3L16_13835 [WXA02815.1]
CE4 (2): R3L16_09890 [WXA02062.1]; R3L16_08895 [WXA01869.1]
CE11 (1): R3L16_01480 [WXA03161.1]
CE14 (1): R3L16_02180 (Bshb1) [WXA03299.1]
CE20 (1): R3L16_11080 [WXA02288.1]
CBM50 (1): R3L16_07485 (LysM) [WXA01598.1]
CBM50+CBM50+CBM50 (1): R3L16_03840 [WXA03626.1]
CBM98+CBM48+GH13 (1): R3L16_06240 [WXA04087.1]

This is Mangrovimonas sp. UG2-2.